L-methionine biosynthesis via de novo pathway in Oesophagostomum dentatum

Class: Amino-acid biosynthesis. Proteins placed by automatic annotation (unreviewed entries).

Other members. Genes: OESDEN_21007 (A0A0B1S1W3)
